DNA replication in Algoriphagus sanaruensis

Class: Genetic information processing. Proteins placed by automatic annotation (unreviewed entries).

Member: ribonucleoside-diphosphate reductase (EC 1.17.4.1). Genes: AO498_00670 (A0A142EIC9)
  a 2'-deoxyribonucleoside 5'-diphosphate + [thioredoxin]-disulfide + H2O = a ribonucleoside 5'-diphosphate + [thioredoxin]-dithiol [RHEA:23252]
Other members. Genes: AO498_00665 (A0A142EIC8)
